Thiamine diphosphate biosynthesis in Nesterenkonia sandarakina

Class: Cofactor biosynthesis. Proteins placed by automatic annotation (unreviewed entries).

Sub-pathway: 4-amino-2-methyl-5-diphosphomethylpyrimidine from 5-amino-1-(5-phospho-D-ribosyl)imidazole
Step 2 of 3: hydroxymethylpyrimidine kinase (EC 2.7.1.49); phosphooxymethylpyrimidine kinase (EC 2.7.4.7). Genes: AVL63_05660 (A0A0W8IDG4)
  4-amino-5-hydroxymethyl-2-methylpyrimidine + ATP = 4-amino-2-methyl-5-(phosphooxymethyl)pyrimidine + ADP + H(+) [RHEA:23096]
  4-amino-2-methyl-5-(phosphooxymethyl)pyrimidine + ATP = 4-amino-2-methyl-5-(diphosphooxymethyl)pyrimidine + ADP [RHEA:19893]

Sub-pathway: thiamine phosphate from 4-amino-2-methyl-5-diphosphomethylpyrimidine and 4-methyl-5-(2-phosphoethyl)-thiazole
Step 1 of 1: thiamine phosphate synthase (EC 2.5.1.3). Genes: thiE (AVL63_11450, A0A0W8IJJ1)
  2-(2-carboxy-4-methylthiazol-5-yl)ethyl phosphate + 4-amino-2-methyl-5-(diphosphooxymethyl)pyrimidine + 2 H(+) = thiamine phosphate + CO2 + diphosphate [RHEA:47848]
  4-methyl-5-(2-phosphooxyethyl)-thiazole + 4-amino-2-methyl-5-(diphosphooxymethyl)pyrimidine + H(+) = thiamine phosphate + diphosphate [RHEA:22328]
  2-[(2R,5Z)-2-carboxy-4-methylthiazol-5(2H)-ylidene]ethyl phosphate + 4-amino-2-methyl-5-(diphosphooxymethyl)pyrimidine + 2 H(+) = thiamine phosphate + CO2 + diphosphate [RHEA:47844]

Sub-pathway: thiamine diphosphate from thiamine phosphate
Step 1 of 1: thiamine-phosphate kinase (EC 2.7.4.16). Genes: thiL (AVL63_03575, A0A0W8IGH2)
  thiamine phosphate + ATP = thiamine diphosphate + ADP [RHEA:15913]

Not placed at a step:
Member: pyridoxal kinase (EC 2.7.1.35). Genes: AVL63_08725 (A0A0W8ILF8)
  pyridoxal + ATP = pyridoxal 5'-phosphate + ADP + H(+) [RHEA:10224]
Member: thiazole synthase (EC 2.8.1.10). Genes: AVL63_11505 (A0A0W8IIS1)
  [ThiS sulfur-carrier protein]-C-terminal-Gly-aminoethanethioate + 2-iminoacetate + 1-deoxy-D-xylulose 5-phosphate = [ThiS sulfur-carrier protein]-C-terminal Gly-Gly + 2-[(2R,5Z)-2-carboxy-4-methylthiazol-5(2H)-ylidene]ethyl phosphate + 2 H2O + H(+) [RHEA:26297]
Member: aminopyrimidine aminohydrolase (EC 3.5.99.2). Genes: AVL63_01305 (A0A0W8IFL3)
  4-amino-5-aminomethyl-2-methylpyrimidine + H2O = 4-amino-5-hydroxymethyl-2-methylpyrimidine + NH4(+) [RHEA:31799]
  thiamine + H2O = 5-(2-hydroxyethyl)-4-methylthiazole + 4-amino-5-hydroxymethyl-2-methylpyrimidine + H(+) [RHEA:17509]
